Hydrolases: acting on peptide bonds (peptidases) (EC 3.4) in the metabolic network seed_Seed272562_1 of Clostridium acetobutylicum (strain ATCC 824 / DSM 792 / JCM 1419 / IAM 19013 / LMG 5710 / NBRC 13948 / NRRL B-527 / VKM B-1787 / 2291 / W)

- RXN0-6974.c (rxn12635): glycyl-L-methionine + H2O <=> glycine + L-methionine [cytoplasm]. Genes: peg.2243 or peg.3884. EC 3.4.13.18
- RXN0-6976.c (rxn12639): L-alanine + L-glutamine <=> L-alanyl-L-glutamine + H2O [cytoplasm]. Genes: peg.2243 or peg.3884. EC 3.4.13.18
- RXN0-6977.c (rxn12641): L-alanine + glycine <=> L-alanylglycine + H2O [cytoplasm]. Genes: peg.2243 or peg.3884. EC 3.4.11.1, 3.4.11.2, 3.4.13.18, 3.4.13.19
- RXN0-6978.c (rxn12642): L-alanine + L-histidine <=> L-alanyl-L-histidine + H2O [cytoplasm]. Genes: peg.2243 or peg.3884. EC 3.4.13.18
- RXN0-6983.c (rxn12646): glycyl-L-glutamine + H2O <=> glycine + L-glutamine [cytoplasm]. Genes: peg.2243 or peg.3884. EC 3.4.13.18
- Gly-Cys aminopeptidase (rxn12844): glycine + L-cysteine <=> Gly-Cys + H2O [cytoplasm]. Genes: peg.2243 or peg.3884. EC 3.4.11.2
- Gly-Try aminopeptidase (rxn12847): L-tyrosine + glycine <=> Gly-Tyr + H2O [cytoplasm]. Genes: peg.2243 or peg.3884. EC 3.4.11.2
- Gly-Phe aminopeptidase (rxn12846): glycine + L-phenylalanine <=> Gly-Phe + H2O [cytoplasm]. Genes: peg.2243 or peg.3884. EC 3.4.11.2
- RXN0-6975.c (rxn12633): L-alanine + L-aspartate <=> L-alanyl-L-aspartate + H2O [cytoplasm]. Genes: peg.2243 or peg.3884. EC 3.4.13.18
- RXN0-6979.c (rxn12643): L-alanine + L-leucine <=> L-alanyl-L-leucine + H2O [cytoplasm]. Genes: peg.2243 or peg.3884. EC 3.4.13.18
- RXN0-6987.c (rxn12637): L-aspartate + glycine <=> glycyl-L-aspartate + H2O [cytoplasm]. Genes: peg.2243 or peg.3884. EC 3.4.13.18
- Gly-Leu aminopeptidase (rxn12845): L-leucine + glycine <=> glycyl-L-leucine + H2O [cytoplasm]. Genes: peg.2243 or peg.3884. EC 3.4.11.2
- L-cysteinylglycine dipeptidase (rxn00650): L-cysteinylglycine + H2O <=> glycine + L-cysteine [cytoplasm]. Genes: peg.2243 or peg.3884. EC 3.4.11.1, 3.4.11.2, 3.4.11.23, 3.4.13.18
